Aradu.TC25V targets
Arachis duranensis, PlantRegMap

Method: promoter scan with the factor's binding motif, no further support

Genes with the motif in their promoter (691):
Aradu.XW267, Aradu.65QW9, Aradu.K1K3V, Aradu.V3MUV, Aradu.TU52P, Aradu.AF9K6, Aradu.10JS7, Aradu.5L2EG, Aradu.TU38H, Aradu.F0X60, Aradu.AP99D, Aradu.II8BV, Aradu.93E43, Aradu.A28JW, Aradu.M1GZN, Aradu.RPM74, Aradu.HJI9Q, Aradu.4W8L7, Aradu.V5ZRQ, Aradu.5E9C0, Aradu.08UAJ, Aradu.L6Y86, Aradu.4IF84, Aradu.TS5IT, Aradu.3H35T,
Aradu.5849B, Aradu.74KVX, Aradu.1LK9I, Aradu.I3NDS, Aradu.QU5A2, Aradu.366M2, Aradu.1ET1N, Aradu.R8UZU, Aradu.0CM3Q, Aradu.PQ5FN, Aradu.Q86YJ, Aradu.Q044S, Aradu.Y11EH, Aradu.MVT4J, Aradu.Z5J27, Aradu.8MB2Y, Aradu.FV83T, Aradu.R0QSC, Aradu.ZYC9K, Aradu.ERJ1J, Aradu.132XZ, Aradu.HZZ0S, Aradu.87GA3, Aradu.M5WCG, Aradu.ZC5ID,
Aradu.077AT, Aradu.UX6F3, Aradu.71U9H, Aradu.T6TJ5, Aradu.T33AE, Aradu.7SJ8W, Aradu.1DI02, Aradu.BP50D, Aradu.54FFT, Aradu.Y878S, Aradu.W8MVJ, Aradu.GT09D, Aradu.DM0CN, Aradu.L1FL0, Aradu.MTE62, Aradu.98QDW, Aradu.QL7PN, Aradu.KJ7MW, Aradu.10DI4, Aradu.RQ9JK, Aradu.VB6WV, Aradu.B039Q, Aradu.1C345, Aradu.82Y0S, Aradu.ARY9F,
Aradu.JIJ4V, Aradu.D8TEB, Aradu.BT0KU, Aradu.2BK8J, Aradu.6ZR20, Aradu.CI8GN, Aradu.CA1EG, Aradu.M20NR, Aradu.DZ2GN, Aradu.KYQ8M, Aradu.C9WV0, Aradu.134RU, Aradu.FSI5B, Aradu.0GS9T, Aradu.DL3EU, Aradu.FVA73, Aradu.9U9ZM, Aradu.A7BCC, Aradu.17ZWJ, Aradu.V2Z3J, Aradu.H2TW1, Aradu.3KF1I, Aradu.76Z6I, Aradu.A16BS, Aradu.A3BC8,
Aradu.ZGR3J, Aradu.UJ3AM, Aradu.54930, Aradu.X8RD5, Aradu.D04NJ, Aradu.I88HR, Aradu.HY3BB, Aradu.JBN5K, Aradu.Z8VLV, Aradu.JMF3Y, Aradu.4GM4X, Aradu.DB2L3, Aradu.MMU59, Aradu.K2Q8R, Aradu.PSJ98, Aradu.NP2P2, Aradu.G5ZS9, Aradu.36JFK, Aradu.F2R8P, Aradu.RBT52, Aradu.MF9V2, Aradu.GRE8B, Aradu.I8GUK, Aradu.7N2U0, Aradu.VKF10,
Aradu.75PUH, Aradu.S4UH1, Aradu.4A356, Aradu.KQC8C, Aradu.2S5VQ, Aradu.TXC64, Aradu.5N3RR, Aradu.2M8T2, Aradu.EYP74, Aradu.UP0S8, Aradu.TB70V, Aradu.U033V, Aradu.L3FXW, Aradu.6W7E4, Aradu.Z88QI, Aradu.SC3I7, Aradu.D5B5P, Aradu.I1I0G, Aradu.YGP8E, Aradu.7V00N, Aradu.JFH16, Aradu.JP54B, Aradu.KT0CJ, Aradu.T7NUG, Aradu.B1RW3,
Aradu.U2639, Aradu.X7XG2, Aradu.AD0UP, Aradu.QXP1C, Aradu.ZQT6A, Aradu.XW8AZ, Aradu.33MT0, Aradu.4T8JK, Aradu.CN3KR, Aradu.WG6C7, Aradu.LAC79, Aradu.D9BGT, Aradu.C5RF6, Aradu.BFS6F, Aradu.82LRT, Aradu.780AB, Aradu.Q8W8F, Aradu.X1RR8, Aradu.3G6IX, Aradu.C70ST, Aradu.F4IL7, Aradu.IXF4G, Aradu.GAX6N, Aradu.Z5Y8Q, Aradu.15BWA,
Aradu.YH9TG, Aradu.05LIY, Aradu.L61KF, Aradu.S8IWK, Aradu.K9J4G, Aradu.J49L2, Aradu.8ET3H, Aradu.L4Z5B, Aradu.C4UQ4, Aradu.N0D0F, Aradu.NW76R, Aradu.4206J, Aradu.VH19Q, Aradu.ST036, Aradu.6R6RB, Aradu.7B67F, Aradu.QVN0R, Aradu.M2K4S, Aradu.0TU0Y, Aradu.S0HI3, Aradu.BES66, Aradu.T83W1, Aradu.ABF0E, Aradu.M9HPM, Aradu.NJ6Z2,
Aradu.UY551, Aradu.QLG9S, Aradu.VW5I8, Aradu.16C3P, Aradu.KA7UV, Aradu.PCS1H, Aradu.HVG4L, Aradu.2QX0T, Aradu.URZ86, Aradu.J1G4Q, Aradu.404XL, Aradu.033W0, Aradu.9AI6Q, Aradu.N064Y, Aradu.AT4F1, Aradu.VA5QQ, Aradu.E5B2R, Aradu.V9VCU, Aradu.I2MSY, Aradu.23179, Aradu.82CQ6, Aradu.0IF2C, Aradu.220N3, Aradu.9H7UC, Aradu.13C05,
Aradu.3SL3S, Aradu.U7SFR, Aradu.BZ78C, Aradu.LEC7E, Aradu.EHA06, Aradu.9KW9X, Aradu.W67TR, Aradu.K8L18, Aradu.JFD76, Aradu.2R5AF, Aradu.2GI7U, Aradu.HMU6L, Aradu.K1DDT, Aradu.L11QT, Aradu.W3E39, Aradu.VF73R, Aradu.K9E4I, Aradu.G1J98, Aradu.LD35V, Aradu.40VD3, Aradu.I3IP7, Aradu.2NW4N, Aradu.G80S0, Aradu.E52Z4, Aradu.26REA,
Aradu.B4EL8, Aradu.7V3BP, Aradu.2J2S3, Aradu.R1EZK, Aradu.2X4SQ, Aradu.ID105, Aradu.0S6LE, Aradu.88298, Aradu.60DJV, Aradu.CM8HC, Aradu.K5CZR, Aradu.BE884, Aradu.50UH7, Aradu.66038, Aradu.D8CWI, Aradu.QUR5S, Aradu.09G3F, Aradu.4KD1L, Aradu.L839P, Aradu.W3M4K, Aradu.0W3IT, Aradu.S283I, Aradu.NR3XC, Aradu.GM66A, Aradu.PV5AH,
Aradu.EC244, Aradu.IA52W, Aradu.HZ8MX, Aradu.ZHD9S, Aradu.995X7, Aradu.DK67P, Aradu.A2F1I, Aradu.MW1NF, Aradu.M1U5G, Aradu.J1P2T, Aradu.Y4HIG, Aradu.3C61H, Aradu.C3FIF, Aradu.Q7BMX, Aradu.GKH10, Aradu.A2JT0, Aradu.A1H7V, Aradu.9D21T, Aradu.8MI05, Aradu.BF9MN, Aradu.QQF5Y, Aradu.YDY51, Aradu.CHY0L, Aradu.YWC0U, Aradu.6963G,
Aradu.I08Z6, Aradu.09RAX, Aradu.5T28Z, Aradu.WHM45, Aradu.A02RY, Aradu.513WY, Aradu.21F3C, Aradu.9F1L9, Aradu.JMX17, Aradu.II5I9, Aradu.BTC26, Aradu.GX4Q5, Aradu.90NM3, Aradu.DS8WF, Aradu.GQD5X, Aradu.ETY3A, Aradu.UX1RD, Aradu.J21EA, Aradu.N6KSU, Aradu.311TY, Aradu.C824H, Aradu.G9G5G, Aradu.DYR5Y, Aradu.06TYQ, Aradu.BP7VP,
Aradu.ZM868, Aradu.AK2Z5, Aradu.I6NY4, Aradu.PAD3K, Aradu.9EZ2R, Aradu.14DW0, Aradu.T2FA9, Aradu.MSF8H, Aradu.7P8BC, Aradu.L5P09, Aradu.D3UE4, Aradu.NSW78, Aradu.60R4Z, Aradu.D08CT, Aradu.U56IQ, Aradu.MY7N8, Aradu.4C32F, Aradu.K6EFY, Aradu.1TL24, Aradu.9A372, Aradu.L7CNH, Aradu.PI9QC, Aradu.G1B43, Aradu.1DM8H, Aradu.AUP8N,
Aradu.V54WN, Aradu.AP3A5, Aradu.TN0B1, Aradu.RN59F, Aradu.PWT4W, Aradu.4T6AL, Aradu.9A2T0, Aradu.U5A8Y, Aradu.BL1S9, Aradu.7JR4N, Aradu.M8S2L, Aradu.NMZ3U, Aradu.FL3HF, Aradu.JBI7R, Aradu.L3GIE, Aradu.ZB2AT, Aradu.L444P, Aradu.LF723, Aradu.H9ZJS, Aradu.30JS6, Aradu.W0P9E, Aradu.YEI2H, Aradu.VJ1BE, Aradu.Q5AP0, Aradu.9RK40,
Aradu.IME0P, Aradu.RE7RU, Aradu.0V53F, Aradu.IDU2U, Aradu.ZM6V8, Aradu.AIL83, Aradu.2KH9E, Aradu.76EJ2, Aradu.GDA41, Aradu.2Z3D9, Aradu.1UJ85, Aradu.R4V03, Aradu.QA3MD, Aradu.4ET7S, Aradu.87AY8, Aradu.QH1EK, Aradu.VTB36, Aradu.G8ZY2, Aradu.V1YHS, Aradu.R4PPG, Aradu.Q00GR, Aradu.43KMV, Aradu.GH0GI, Aradu.I9K2A, Aradu.P1BBN,
Aradu.HWT05, Aradu.KD75T, Aradu.GLU13, Aradu.Y4NA5, Aradu.7E9IG, Aradu.ER2FJ, Aradu.59T83, Aradu.SS7KH, Aradu.8922Y, Aradu.8Y3LK, Aradu.N9ACK, Aradu.IZ0CE, Aradu.VLR60, Aradu.I4VPY, Aradu.YK91A, Aradu.M1RQT, Aradu.AFT57, Aradu.PH8VS, Aradu.D3JKD, Aradu.86EG6, Aradu.63KNG, Aradu.FZ12Q, Aradu.73EWA, Aradu.LP9E6, Aradu.K47A7,
Aradu.02NZN, Aradu.7286N, Aradu.IC2R8, Aradu.F84KR, Aradu.2Y12I, Aradu.H0PJH, Aradu.F1FNP, Aradu.7B85V, Aradu.U0LB0, Aradu.HL03T, Aradu.52SQW, Aradu.93V6U, Aradu.ZX8WQ, Aradu.AG70H, Aradu.ZNA9V, Aradu.E6YUV, Aradu.HUH6K, Aradu.XFR5L, Aradu.87DF7, Aradu.JB8YB, Aradu.A527W, Aradu.VHI16, Aradu.G6GR7, Aradu.NBY0S, Aradu.RL0NG,
Aradu.Z0DDM, Aradu.QFD13, Aradu.Q228D, Aradu.5104E, Aradu.01IYU, Aradu.1DA21, Aradu.I610X, Aradu.B6UN0, Aradu.JRH9X, Aradu.QKC9X, Aradu.IM5C6, Aradu.F2QXB, Aradu.5K9IP, Aradu.R4BPQ, Aradu.Y0AR8, Aradu.7H4PH, Aradu.E6J8T, Aradu.916CV, Aradu.N105S, Aradu.WTW80, Aradu.R8Z9M, Aradu.196BE, Aradu.02CFW, Aradu.2DG56, Aradu.HF2LY,
Aradu.A92BZ, Aradu.7A2RF, Aradu.46LB0, Aradu.773M5, Aradu.902BX, Aradu.L3NMB, Aradu.3XQ1H, Aradu.11ECZ, Aradu.II7B4, Aradu.F1B2T, Aradu.A2GGT, Aradu.P7Y6N, Aradu.5C0FV, Aradu.PXA74, Aradu.XI9S9, Aradu.U808N, Aradu.UIA9Y, Aradu.N6JBQ, Aradu.XN3IU, Aradu.GP5WA, Aradu.09RWH, Aradu.E0NVE, Aradu.K17EL, Aradu.XJS0D, Aradu.A3Q4R,
Aradu.R90L7, Aradu.S3YJN, Aradu.QWP4U, Aradu.E3WWA, Aradu.8LS6S, Aradu.F5JYA, Aradu.E4PH8, Aradu.E9XPD, Aradu.0Q3CR, Aradu.E3BM6, Aradu.TB877, Aradu.RHB1S, Aradu.50VF3, Aradu.595BH, Aradu.TH3MD, Aradu.J8XFK, Aradu.5W6FT, Aradu.84U8V, Aradu.CJP5L, Aradu.S4KSA, Aradu.PQ485, Aradu.AZ96U, Aradu.6C6CA, Aradu.YN1Y7, Aradu.5NM63,
Aradu.74USF, Aradu.6HJ8B, Aradu.B2ECK, Aradu.I6K6Y, Aradu.EBC2Y, Aradu.8025N, Aradu.I1J1D, Aradu.17JBY, Aradu.MGI6J, Aradu.DW1LC, Aradu.LX7AK, Aradu.AI92W, Aradu.P7TZB, Aradu.V9ADB, Aradu.0E2FW, Aradu.YGK3H, Aradu.J86YI, Aradu.DSK6H, Aradu.3A52X, Aradu.NP2GT, Aradu.Q4C71, Aradu.E0BPX, Aradu.1R2ZD, Aradu.2055D, Aradu.U4FC5,
Aradu.VG3CJ, Aradu.ZR8Y9, Aradu.SGU0V, Aradu.V3BPK, Aradu.TS1MI, Aradu.KZ6FY, Aradu.B80WC, Aradu.H1H36, Aradu.0G9H8, Aradu.KZ4HC, Aradu.JHY01, Aradu.WK040, Aradu.JK93I, Aradu.EK988, Aradu.L9R8I, Aradu.FI298, Aradu.1TK55, Aradu.9M8EF, Aradu.WM524, Aradu.BS1BG, Aradu.I9SZF, Aradu.B37KY, Aradu.X1IG8, Aradu.25YD7, Aradu.F0J8L,
Aradu.0QK6U, Aradu.SSN7P, Aradu.UGD4H, Aradu.ZU0KH, Aradu.B266P, Aradu.5S7A7, Aradu.20IMG, Aradu.8FB72, Aradu.U1XFT, Aradu.I1533, Aradu.5B5MS, Aradu.Z2TGH, Aradu.A6Z9S, Aradu.301P6, Aradu.FN6IF, Aradu.A8XBL, Aradu.LBT1F, Aradu.XAB7K, Aradu.PKZ0C, Aradu.S2I71, Aradu.77I9K, Aradu.7T3KQ, Aradu.A7GM3, Aradu.S1SG6, Aradu.81T9C,
Aradu.JV73Y, Aradu.9JQ04, Aradu.GZK47, Aradu.PWV09, Aradu.IBG9B, Aradu.L89IT, Aradu.81VFH, Aradu.D2VEF, Aradu.MBT6D, Aradu.7H1SC, Aradu.P7UX8, Aradu.D8WXX, Aradu.7KU2A, Aradu.141YM, Aradu.Q0D7L, Aradu.HX36X, Aradu.3K2DH, Aradu.AMI7N, Aradu.4VH05, Aradu.Z4EVV, Aradu.G2TI9, Aradu.Q60U2, Aradu.E33FJ, Aradu.5M40A, Aradu.XFQ8L,
Aradu.C2F9N, Aradu.J4IUU, Aradu.2VJ1E, Aradu.Q330Y, Aradu.4Q29Q, Aradu.4FG99, Aradu.U302K, Aradu.G40TW, Aradu.Z41UQ, Aradu.N9YSB, Aradu.5F6JJ, Aradu.M7GVG, Aradu.SUS70, Aradu.T1NFP, Aradu.09C5G, Aradu.T3Z68, Aradu.WYK0Z, Aradu.JK9P5, Aradu.Y3I8Z, Aradu.HTR0R, Aradu.87VSM, Aradu.Z9PNV, Aradu.ZVM3C, Aradu.8A11A, Aradu.TGL7C,
Aradu.592LJ, Aradu.NXB8U, Aradu.Q5BFV, Aradu.7QC7G, Aradu.Z0IHE, Aradu.S7Z97, Aradu.7W9JR, Aradu.UM9AF, Aradu.94A7W, Aradu.V2CUT, Aradu.J11NJ, Aradu.6GE8J, Aradu.B5TNQ, Aradu.FFA13, Aradu.63RP0, Aradu.15QQT, Aradu.TW5JZ, Aradu.Z5B3Q, Aradu.C9H0X, Aradu.UZJ83, Aradu.8XU5J, Aradu.72KEV, Aradu.G8T76, Aradu.MAS03, Aradu.70U4X,
Aradu.PA4I5, Aradu.7433T, Aradu.S118M, Aradu.Q6EZA, Aradu.Q8TYH, Aradu.68R5T, Aradu.39J25, Aradu.F2ZMT, Aradu.TJL9X, Aradu.NDY9V, Aradu.PQP29, Aradu.32NUQ, Aradu.Q82AP, Aradu.R9HS1, Aradu.PV9V4, Aradu.ZF76E
